Organism: Rahnella aquatilis CIP 78.65 = ATCC 33071. Proteins placed by automatic annotation (unreviewed entries).

Member: apolipoprotein N-acyltransferase (EC 2.3.1.269). Genes: lnt (Rahaq2_3232, H2IXA4)
  N-terminal S-1,2-diacyl-sn-glyceryl-L-cysteinyl-[lipoprotein] + a glycerophospholipid = N-acyl-S-1,2-diacyl-sn-glyceryl-L-cysteinyl-[lipoprotein] + a 2-acyl-sn-glycero-3-phospholipid + H(+) [RHEA:48228]

Pathway: lipoprotein biosynthesis (N-acyl transfer) (protein modification) in Rahnella aquatilis CIP 78.65 = ATCC 33071.
